Organism: Asparagus officinalis
Source: MapMan bin assignment (PLAZA 5.0)

Genes assigned to this bin (1):
- evm.TU.AsparagusV1_01.771.V1.1

MapMan bin: Protein biosynthesis > translation elongation > eEF2 mRNA-translocation factor activity > regulatory eEF2 diphthamide-modification > diphthamide biosynthesis protein (DPH1)
Identifier: 17.5.2.2.1
Parent bin: Protein biosynthesis > translation elongation > eEF2 mRNA-translocation factor activity > regulatory eEF2 diphthamide-modification
